Organism: Zea mays
Source: PlantRegMap (part 1 of 3)
Method: promoter scan with the factor's binding motif, no further support

Genes with the motif in their promoter (4107):
GRMZM2G091373, GRMZM5G806638, GRMZM2G064089, GRMZM2G122750, GRMZM2G176437, GRMZM2G014618, GRMZM2G035999, GRMZM2G054007, GRMZM2G128399, GRMZM2G338735, GRMZM6G639283, GRMZM2G002010, GRMZM2G404121, GRMZM2G344781, GRMZM2G328593, AC216229.3_FG002, GRMZM2G174680, GRMZM2G138997, GRMZM2G089421, GRMZM2G404126, GRMZM5G890604, GRMZM5G800598, GRMZM2G137532, GRMZM2G029632, GRMZM2G112015,
GRMZM2G421911, GRMZM2G124066, GRMZM2G157369, GRMZM2G116685, GRMZM2G039254, GRMZM2G030241, GRMZM2G143499, GRMZM2G012977, GRMZM2G476538, GRMZM5G832108, GRMZM2G145294, GRMZM2G004090, GRMZM2G390364, AC214641.2_FG002, GRMZM2G083745, GRMZM2G117057, GRMZM5G891371, GRMZM2G139213, GRMZM5G858609, GRMZM2G045979, GRMZM2G446648, GRMZM2G013971, GRMZM2G111015, GRMZM5G825090, AC193592.3_FG001,
GRMZM2G134889, AC185108.3_FG011, GRMZM2G087254, GRMZM2G339203, AC185611.3_FG001, GRMZM2G348241, GRMZM2G152631, GRMZM2G020305, AC203831.3_FG002, GRMZM2G078771, GRMZM2G480620, GRMZM2G308034, GRMZM2G064360, GRMZM2G019777, GRMZM2G098079, GRMZM2G071659, AC199355.3_FG004, GRMZM2G026558, GRMZM2G174137, CNR3, GRMZM2G059365, AC199054.3_FG007, GRMZM2G404702, GRMZM5G860632, GRMZM2G119523,
GRMZM2G073693, GRMZM2G025459, GRMZM2G170049, GRMZM2G461278, GRMZM2G359589, GRMZM2G156486, GRMZM5G893976, GRMZM2G020096, GRMZM2G018314, GRMZM2G315515, GRMZM2G334584, GRMZM5G896260, AC199571.3_FG001, GRMZM2G355499, GRMZM5G805732, GRMZM2G703622, GRMZM2G099758, DAO, GRMZM2G344606, GRMZM2G032847, GRMZM2G302601, GRMZM2G573867, GRMZM2G022470, GRMZM2G319130, GRMZM2G405815,
GRMZM2G451179, AC196439.3_FG002, GRMZM2G393935, GRMZM2G459841, GRMZM2G069630, GRMZM2G176662, GRMZM2G076257, GRMZM2G380619, GRMZM2G047308, GRMZM2G318459, GRMZM2G118312, GRMZM2G167151, GRMZM2G046558, GRMZM5G845427, GRMZM2G106613, GRMZM2G525770, GRMZM2G337532, GRMZM2G118743, GRMZM2G050325, GRMZM2G360698, GRMZM2G330693, GRMZM2G130207, AC186195.4_FG001, GRMZM2G703370, GRMZM2G169553,
GRMZM2G025671, GRMZM2G301376, GRMZM2G011436, GRMZM5G889152, GRMZM2G033228, GRMZM2G166166, GRMZM2G125527, GRMZM2G021896, GRMZM2G701452, GRMZM2G144020, GRMZM6G451610, GRMZM2G436523, GRMZM2G180650, GRMZM2G065868, GRMZM2G156251, GRMZM2G001169, GRMZM2G017197, GRMZM2G438299, GRMZM2G173377, GRMZM2G118286, GRMZM2G055834, GRMZM5G854199, GRMZM2G382009, GRMZM5G887054, GRMZM2G084757,
GRMZM2G151223, GRMZM2G136977, GRMZM2G027344, GRMZM2G448605, GRMZM2G144726, GRMZM2G493395, AC187560.5_FG003, GRMZM2G034421, GRMZM2G062651, AC202396.4_FG010, GRMZM2G318180, GRMZM5G863645, GRMZM2G426735, GRMZM5G894016, GRMZM2G153138, GRMZM2G305671, GRMZM2G051753, GRMZM2G147226, GRMZM2G156905, GRMZM5G830776, GRMZM2G094781, GRMZM5G847599, GRMZM2G529313, GRMZM2G159246, GRMZM5G847431,
GRMZM2G102923, GRMZM2G100579, AC218457.2_FG008, GRMZM2G043394, GRMZM2G070034, GRMZM2G060715, GRMZM2G011385, GRMZM2G352798, GRMZM2G334680, GRMZM2G039961, GRMZM2G153141, GRMZM2G424519, GRMZM2G101472, AC210013.4_FG005, GRMZM2G436084, GRMZM2G071307, GRMZM2G000586, GRMZM2G007909, GRMZM2G042361, GRMZM2G048644, GRMZM2G134156, GRMZM2G366383, GRMZM2G000047, GRMZM2G337143, GRMZM2G420743,
GRMZM2G340447, GRMZM2G051795, GRMZM2G110119, GRMZM2G023220, GRMZM2G085255, GRMZM2G179462, GRMZM2G336694, GRMZM5G836174, GRMZM2G062499, GRMZM2G140443, GRMZM2G017414, GRMZM2G342281, GRMZM2G037043, GRMZM2G173315, GRMZM2G061105, GRMZM2G145654, GRMZM2G142836, GRMZM5G805485, AC205677.3_FG001, GRMZM2G056377, GRMZM2G101460, GRMZM2G074401, GRMZM6G514393, GRMZM5G815851, GRMZM2G087880,
GRMZM2G471253, AC194031.3_FG002, GRMZM2G138907, GRMZM2G051042, GRMZM2G170457, GRMZM2G305406, GRMZM2G047362, GRMZM2G134284, GRMZM2G177914, GRMZM2G176774, AC194172.3_FG008, GRMZM2G176489, GRMZM2G093815, GRMZM2G317770, GRMZM2G394403, GRMZM2G070305, GRMZM2G080507, GRMZM2G134951, GRMZM2G375504, GRMZM2G318010, GRMZM2G113174, GRMZM2G019812, GRMZM2G155285, GRMZM2G171518, GRMZM2G147335,
GRMZM5G870932, EF517601.1_FG014, GRMZM2G036288, GRMZM2G456618, GRMZM2G102471, GRMZM2G474076, GRMZM2G086964, GRMZM2G061292, GRMZM5G875516, GRMZM5G899714, GRMZM2G092723, GRMZM2G424491, GRMZM2G358618, GRMZM2G132431, GRMZM2G300238, AC213621.5_FG002, GRMZM2G153987, GRMZM2G356046, GRMZM2G159353, GRMZM2G378949, GRMZM2G449779, GRMZM2G400109, GRMZM2G099297, GRMZM2G159075, AC233864.1_FG002,
GRMZM2G174971, GRMZM2G385428, GRMZM2G043279, GRMZM2G171181, GRMZM2G107562, AC205695.3_FG008, GRMZM2G096016, GRMZM2G021149, GRMZM2G066876, GRMZM2G066749, GRMZM2G169182, GRMZM2G427014, GRMZM2G086906, GRMZM2G147443, GRMZM2G019965, GRMZM2G143433, GRMZM2G416684, GRMZM2G076631, GRMZM5G842502, GRMZM5G889052, GRMZM2G481452, GRMZM2G344453, GRMZM2G443240, GRMZM2G303431, GRMZM2G000749,
GRMZM2G107395, GRMZM2G162800, GRMZM2G048591, GRMZM2G082302, GRMZM2G700905, GRMZM2G086430, GRMZM2G150315, GRMZM2G033952, GRMZM2G117228, GRMZM2G423413, GRMZM2G115456, GRMZM2G042506, GRMZM2G134219, GRMZM2G171688, GRMZM2G028685, GRMZM2G066932, GRMZM2G125201, GRMZM2G346499, GRMZM5G871600, GRMZM2G023068, AC203753.4_FG007, GRMZM2G095643, AC195954.3_FG001, GRMZM2G177447, GRMZM2G420883,
GRMZM2G106834, GRMZM2G175447, GRMZM2G074899, GRMZM2G152373, GRMZM2G135654, GRMZM2G042548, GRMZM2G171390, GRMZM2G420012, GRMZM2G703299, GRMZM5G816561, GRMZM2G351895, MIR397b, GRMZM2G307756, GRMZM2G132531, GRMZM2G060383, GRMZM2G074957, GRMZM2G012399, GRMZM2G362368, GRMZM2G153075, GRMZM2G168909, GRMZM5G855311, GRMZM5G896983, GRMZM5G879583, GRMZM2G347489, GRMZM2G399961,
GRMZM2G028731, GRMZM2G540568, GRMZM2G010973, GRMZM2G170969, GRMZM2G357377, GRMZM2G138829, GRMZM2G084606, GRMZM2G388134, GRMZM2G137525, GRMZM2G121704, GRMZM2G029546, GRMZM2G050126, GRMZM2G704440, GRMZM2G019641, GRMZM2G107715, GRMZM2G452150, GRMZM2G475362, GRMZM2G151564, GRMZM2G364612, GRMZM2G473411, AC203365.3_FG007, GRMZM2G019353, GRMZM2G170148, GRMZM2G126601, GRMZM2G096814,
GRMZM5G814549, GRMZM2G082149, GRMZM2G325887, AC203365.3_FG004, GRMZM2G156283, GRMZM2G145262, GRMZM2G015281, GRMZM2G019404, GRMZM2G397948, GRMZM2G149943, GRMZM2G317823, GRMZM2G074307, GRMZM2G493160, GRMZM2G703187, GRMZM2G406830, AC191577.3_FG004, GRMZM2G316907, AC231752.1_FG003, GRMZM2G133718, GRMZM2G703565, GRMZM5G874896, GRMZM2G058832, GRMZM2G031065, GRMZM5G818977, GRMZM2G048740,
GRMZM2G108949, GRMZM2G105180, GRMZM2G092895, GRMZM2G435338, GRMZM5G862325, GRMZM2G056569, GRMZM2G078468, GRMZM2G384913, GRMZM2G079256, GRMZM2G063048, GRMZM2G103759, GRMZM2G364373, GRMZM2G453832, GRMZM2G408096, GRMZM2G091956, GRMZM2G326825, GRMZM2G053384, GRMZM2G408379, AC186845.4_FG009, GRMZM2G169973, GRMZM2G074109, AC197764.4_FG003, GRMZM2G130034, GRMZM2G404897, GRMZM2G029223,
AC188722.3_FG002, GRMZM6G404540, GRMZM2G520535, GRMZM2G411649, GRMZM2G109271, AC218152.3_FG005, GRMZM2G361842, GRMZM2G097297, AC205502.4_FG004, GRMZM2G302563, GRMZM2G101060, GRMZM2G062458, GRMZM2G116427, GRMZM2G570768, GRMZM2G326263, GRMZM2G153426, GRMZM2G352108, GRMZM2G166355, GRMZM2G114992, GRMZM2G398668, GRMZM2G385641, AC233870.1_FG002, GRMZM5G819212, GRMZM2G138012, AC212859.3_FG007,
dhar3, GRMZM2G142870, GRMZM5G814808, GRMZM2G337845, GRMZM2G016079, GRMZM2G089631, GRMZM2G152100, GRMZM2G333033, MMT1, GRMZM2G109144, GRMZM2G309731, GRMZM2G066163, AC217977.3_FG001, GRMZM2G018782, GRMZM2G442892, GRMZM2G113257, AC197082.3_FG004, GRMZM2G017137, GRMZM2G366698, GRMZM2G142345, GRMZM2G149216, GRMZM2G702081, GRMZM2G158586, GRMZM2G089750, GRMZM2G402645,
GRMZM2G703866, GRMZM2G144982, GRMZM2G180166, GRMZM2G464539, GRMZM2G104626, GRMZM2G359874, GRMZM2G050952, GRMZM2G019744, AC233922.1_FG008, GRMZM2G381470, GRMZM2G023999, GRMZM2G028089, GRMZM2G026562, GRMZM2G451224, GRMZM2G340739, GRMZM2G021106, GRMZM5G886006, GRMZM2G423643, GRMZM2G167886, GRMZM2G374213, GRMZM2G150876, GRMZM2G099737, GRMZM5G839384, GRMZM2G159221, GRMZM2G315072,
AC212576.4_FG001, GRMZM2G101053, GRMZM2G475980, AC211325.4_FG003, MIR172e, GRMZM2G702976, GRMZM2G309534, GRMZM5G855860, GRMZM2G127687, GRMZM2G159992, GRMZM2G162409, GRMZM2G104246, GRMZM2G473389, GRMZM6G312238, GRMZM5G850355, GRMZM2G704039, GRMZM2G468799, GRMZM2G142315, GRMZM2G100754, GRMZM2G317021, GRMZM2G077530, GRMZM2G087806, GRMZM2G059114, GRMZM2G103281, GRMZM2G330049,
GRMZM2G041959, GRMZM2G049151, GRMZM2G400238, GRMZM2G030122, AC207814.3_FG003, GRMZM2G053890, GRMZM2G386971, GRMZM2G450071, RAB2B, GRMZM2G159715, GRMZM2G305148, GRMZM5G834553, GRMZM2G542227, GRMZM2G164318, GRMZM2G011951, GRMZM2G001956, GRMZM2G413835, GRMZM2G094955, AC233851.1_FG017, GRMZM2G329029, GRMZM2G044423, AC235539.1_FG001, GRMZM2G130678, GRMZM2G039919, GRMZM2G142620,
AC231745.1_FG004, GRMZM2G117300, GRMZM2G008359, GRMZM2G011483, AC211349.4_FG001, GRMZM2G133481, GRMZM2G024395, AC197246.3_FG001, GRMZM2G168693, GRMZM2G401501, GRMZM2G005209, GRMZM2G101617, GRMZM2G583474, GRMZM2G129453, GRMZM2G061812, GRMZM2G049041, GRMZM2G353607, GRMZM2G071333, GRMZM2G379652, GRMZM2G123482, GRMZM2G072028, GRMZM2G147800, GRMZM2G161908, GRMZM5G891159, GRMZM2G167875,
AC215639.3_FG002, GRMZM2G144501, GRMZM2G509876, GRMZM2G309316, GRMZM2G086573, GRMZM2G367886, GRMZM2G001194, GRMZM5G812425, GRMZM2G056103, GRMZM2G171324, GRMZM2G125918, GRMZM5G851698, GRMZM2G703267, GRMZM2G028928, AC186581.3_FG003, GRMZM2G146794, GRMZM5G887390, GRMZM2G455171, GRMZM2G057328, GRMZM2G100084, GRMZM2G048455, GRMZM2G358956, GRMZM2G124963, GRMZM2G169642, GRMZM2G146677,
GRMZM2G130877, GRMZM5G861985, GRMZM2G064366, GRMZM2G107101, GRMZM2G036245, GRMZM2G459540, GRMZM2G169321, GRMZM2G394123, GRMZM2G030821, GRMZM2G040309, GRMZM2G455422, GRMZM2G065050, GRMZM5G815323, GRMZM2G341378, GRMZM2G128268, GRMZM2G058370, GRMZM2G171078, GRMZM2G386608, GRMZM2G480171, GRMZM2G175875, GRMZM2G055141, AC182627.2_FG003, GRMZM2G341658, GRMZM2G072456, GRMZM2G017536,
AC214635.3_FG005, GRMZM2G180975, GRMZM5G871910, AC200065.5_FG009, GRMZM2G703338, AC202439.3_FG001, GRMZM2G024697, AC199517.4_FG001, GRMZM2G107893, GRMZM2G405690, GRMZM2G141503, lox5, GRMZM5G875238, GRMZM2G443180, GRMZM2G536120, GRMZM2G416750, GRMZM2G054765, GRMZM2G167549, GRMZM2G361501, GRMZM2G512258, GRMZM2G398107, GRMZM2G360529, GRMZM5G807064, GRMZM5G893381, GRMZM2G395267,
AC205122.4_FG007, AC225718.2_FG006, AC217560.3_FG001, GRMZM2G049613, GRMZM2G084609, GRMZM2G061126, GRMZM2G080380, AC206168.2_FG003, GRMZM2G536584, GRMZM2G012242, GRMZM2G169994, GRMZM2G117030, GRMZM2G089952, AC205060.2_FG002, AC216251.3_FG001, GRMZM2G342815, GRMZM2G103972, AC205413.4_FG001, GRMZM2G361917, GRMZM2G348434, AC214517.2_FG002, AC208663.3_FG002, AC212835.3_FG002, AC187088.3_FG002, GRMZM2G428670,
AC183950.2_FG004, GRMZM2G072322, GRMZM2G038536, GRMZM2G093276, GRMZM2G464000, GRMZM2G450960, GRMZM2G151903, GRMZM2G378906, GRMZM2G047875, GRMZM2G047262, GRMZM2G113750, GRMZM2G128995, GRMZM2G049159, GRMZM2G064799, GRMZM5G856583, GRMZM2G048912, GRMZM2G069664, GRMZM5G850015, GRMZM2G030263, AC191107.4_FG001, GRMZM2G474651, GRMZM2G522468, GRMZM2G387890, GRMZM5G836990, GRMZM2G150337,
GRMZM2G389582, GRMZM2G054706, GRMZM2G017237, GRMZM2G454718, GRMZM2G117609, GRMZM2G403576, GRMZM2G132866, GRMZM2G004259, GRMZM2G071325, AC196110.4_FG004, GRMZM2G142721, GRMZM2G049895, GRMZM2G329293, GRMZM2G045249, GRMZM2G011469, GRMZM2G349536, GRMZM2G026952, GRMZM2G071304, GRMZM5G896145, GRMZM2G069500, GRMZM2G389881, GRMZM2G014387, GRMZM2G146028, GRMZM5G868061, GRMZM2G463318,
GRMZM2G030809, AC193499.3_FG007, AC233954.1_FG003, GRMZM2G104920, GRMZM2G173978, GRMZM2G009719, GRMZM2G167149, GRMZM2G349839, GRMZM2G034225, GRMZM2G173067, GRMZM2G170516, GRMZM2G169089, GRMZM2G161566, GRMZM2G103479, AC210023.3_FG015, GRMZM2G064344, GRMZM2G154766, GRMZM2G105417, GRMZM2G123014, GRMZM2G056166, GRMZM2G025458, GRMZM2G011281, GRMZM2G096389, AC194970.5_FG001, GRMZM2G067946,
GRMZM2G700155, AC190498.1_FG007, GRMZM2G329073, GRMZM2G058414, GRMZM5G830747, GRMZM2G401934, GRMZM2G145382, GRMZM5G845782, GRMZM2G391696, GRMZM2G047600, GRMZM2G164912, GRMZM2G114046, GRMZM2G026991, GRMZM2G119168, GRMZM2G453388, GRMZM2G069260, GRMZM5G824388, AC185487.4_FG001, GRMZM2G175870, GRMZM5G826654, GRMZM2G412937, GRMZM2G025105, GRMZM2G083725, GRMZM2G180418, GRMZM5G890783,
GRMZM2G344848, GRMZM2G460814, GRMZM2G380242, GRMZM2G397661, AC186613.4_FG003, GRMZM2G066029, GRMZM2G163189, GRMZM2G158130, GRMZM2G447328, GRMZM2G445296, GRMZM6G655332, GRMZM5G811212, GRMZM2G010100, GRMZM2G117858, GRMZM5G869532, GRMZM2G342561, GRMZM2G563190, GRMZM2G052352, GRMZM2G325650, GRMZM2G433484, AC219190.3_FG002, AC193625.3_FG008, GRMZM2G069932, GRMZM2G480380, GRMZM5G872956,
GRMZM2G451506, GRMZM2G433968, GRMZM2G459099, GRMZM2G118690, GRMZM2G023028, GRMZM2G356628, GRMZM2G107556, GRMZM2G417954, GRMZM2G078052, GRMZM2G087226, GRMZM2G075942, GRMZM2G022229, GRMZM2G063184, GRMZM2G438456, GRMZM2G115357, GRMZM2G094168, GRMZM2G010362, GRMZM2G113078, GRMZM2G110345, GRMZM2G117796, GRMZM2G060561, AC191071.3_FG001, GRMZM2G149277, GRMZM2G146346, GRMZM2G461905,
GRMZM2G413687, GRMZM2G127798, GRMZM2G307600, AC194264.3_FG006, GRMZM2G132968, GRMZM2G157743, AC219061.2_FG007, GRMZM2G326328, GRMZM2G703444, GRMZM2G467528, GRMZM2G144403, AC208411.3_FG013, GRMZM2G034300, GRMZM2G463359, GRMZM2G481311, GRMZM2G181536, GRMZM2G352891, GRMZM2G038674, GRMZM2G089812, AC213463.3_FG002, GRMZM2G145563, GRMZM2G068967, GRMZM2G171045, AC212976.3_FG003, GRMZM2G162426,
MIR395a, GRMZM2G021742, GRMZM2G107120, GRMZM2G042143, GRMZM2G381822, GRMZM2G049608, GRMZM2G161450, GRMZM2G076858, GRMZM2G043353, GRMZM2G022651, GRMZM2G449085, GRMZM2G020996, GRMZM2G306741, GRMZM2G434519, GRMZM2G167863, GRMZM2G054621, GRMZM2G523371, GRMZM2G011919, GRMZM2G057186, GRMZM2G126928, GRMZM2G096431, GRMZM2G353967, GRMZM2G106376, GRMZM2G359929, GRMZM2G447299,
GRMZM5G852794, GRMZM2G445944, GRMZM2G702419, GRMZM5G804881, GRMZM2G072573, GRMZM2G328725, GRMZM2G120308, GRMZM2G371271, AC177897.2_FG029, GRMZM2G359116, GRMZM2G350773, GRMZM5G889760, GRMZM2G035997, GRMZM2G019746, GRMZM2G094360, GRMZM2G148646, GRMZM2G013613, GRMZM2G046392, GRMZM2G406043, GRMZM2G164088, GRMZM2G096458, GRMZM2G426415, GRMZM2G123815, GRMZM2G158170, GRMZM2G023436,
GRMZM2G324157, GRMZM2G076544, GRMZM2G479980, GRMZM2G064124, GRMZM2G004276, GRMZM2G463738, AC217051.3_FG005, GRMZM2G481187, GRMZM2G395569, GRMZM2G353024, AC202432.3_FG006, GRMZM2G033199, GRMZM2G157536, GRMZM2G022904, GRMZM2G396212, GRMZM2G164916, GRMZM2G137920, GRMZM2G027375, GRMZM2G703371, GRMZM2G364172, GRMZM5G871131, GRMZM2G069085, GRMZM2G458879, GRMZM2G379252, GRMZM2G142093,
AC202129.3_FG001, GRMZM2G316679, GRMZM2G410428, GRMZM2G347339, GRMZM2G033219, GRMZM2G394747, GRMZM2G102225, GRMZM2G075988, GRMZM2G430606, GRMZM2G095552, GRMZM2G039129, AC234526.1_FG005, GRMZM5G866910, GRMZM2G059302, GRMZM2G177490, GRMZM2G079080, GRMZM6G815941, GRMZM2G039214, GRMZM2G134806, GRMZM2G027726, GRMZM2G039974, GRMZM2G156110, GRMZM2G156803, GRMZM2G138844, GRMZM2G455642,
GRMZM2G072406, GRMZM2G162184, GRMZM2G102483, GRMZM2G152793, GRMZM2G153144, GRMZM2G081719, GRMZM2G312871, GRMZM2G379286, GRMZM2G343445, GRMZM2G152135, GRMZM5G839005, GRMZM6G435471, GRMZM2G157034, GRMZM2G416388, GRMZM2G173628, GRMZM2G172686, GRMZM2G475882, GRMZM2G386389, GRMZM2G165521, GRMZM2G174204, GRMZM2G044398, AC215181.3_FG004, GRMZM5G805134, GRMZM2G433067, GRMZM2G340807,
GRMZM2G123204, GRMZM2G093950, GRMZM2G406155, GRMZM2G018974, GRMZM5G880300, GRMZM2G011636, GRMZM2G091232, GRMZM2G084046, GRMZM2G368738, GRMZM2G081931, GRMZM2G386317, GRMZM2G088627, GRMZM2G010091, GRMZM2G515595, GRMZM2G119583, GRMZM2G162840, GRMZM2G375782, GRMZM2G402631, GRMZM2G103647, GRMZM2G320305, AC204711.3_FG002, GRMZM2G375696, GRMZM2G368380, GRMZM2G102149, GRMZM2G701985,
GRMZM2G465806, GRMZM2G030823, GRMZM2G420697, GRMZM2G031053, AC233914.1_FG001, GRMZM2G017522, GRMZM2G704270, GRMZM2G068789, GRMZM2G701535, GRMZM2G355523, GRMZM6G289317, GRMZM2G105250, GRMZM5G810231, GRMZM2G301860, GRMZM2G123805, AC211577.3_FG002, GRMZM2G316148, GRMZM2G028366, AC208892.3_FG005, GRMZM2G152599, AC198122.3_FG002, GRMZM5G815955, GRMZM2G059937, GRMZM2G065021, GRMZM2G011559,
GRMZM2G354746, GRMZM2G526748, GRMZM2G430710, GRMZM2G092768, GRMZM2G181605, GRMZM2G138756, GRMZM2G418749, GRMZM2G119383, GRMZM2G145152, GRMZM2G377550, GRMZM2G448051, GRMZM2G035574, GRMZM2G094269, fea3, GRMZM2G368663, GRMZM2G136534, GRMZM2G154496, GRMZM2G053713, GRMZM2G303244, GRMZM2G039857, GRMZM2G359508, GRMZM2G074818, GRMZM2G087712, GRMZM2G432796, GRMZM2G701441,
GRMZM2G421160, GRMZM2G005024, GRMZM2G152411, GRMZM6G127817, GRMZM2G099577, GRMZM2G132882, GRMZM2G159756, GRMZM2G150806, GRMZM2G073250, GRMZM2G157016, GRMZM2G093446, GRMZM5G889769, GRMZM2G006197, GRMZM2G459752, GRMZM2G174766, GRMZM2G049390, GRMZM2G476049, GRMZM2G001131, GRMZM2G155943, GRMZM2G144615, GRMZM2G314652, GRMZM2G089873, GRMZM2G403151, GRMZM2G329559, GRMZM2G075320,
GRMZM2G094039, GRMZM2G111309, GRMZM2G061663, GRMZM2G022730, GRMZM2G041394, GRMZM2G036099, AC199873.4_FG002, GRMZM2G434363, GRMZM2G309512, GRMZM2G002149, GRMZM2G170035, GRMZM2G089273, GRMZM2G032537, GRMZM2G093164, GRMZM2G021885, GRMZM2G374203, GRMZM2G033027, GRMZM2G395749, GRMZM5G866271, GRMZM2G082131, GRMZM2G382427, GRMZM2G153368, GRMZM2G328438, GRMZM2G098174, GRMZM2G461447,
GRMZM2G054012, GRMZM2G085573, GRMZM2G018926, GRMZM2G024051, GRMZM2G057672, GRMZM2G139855, GRMZM2G046058, GRMZM2G142039, AC212286.3_FG007, GRMZM2G428987, GRMZM2G018228, GRMZM2G171644, GRMZM2G176396, GRMZM2G018472, GRMZM2G436082, GRMZM2G087575, GRMZM2G375310, GRMZM2G367355, GRMZM2G477200, GRMZM2G388051, GRMZM5G830932, GRMZM2G322866, GRMZM2G307397, GRMZM5G888620, GRMZM2G145752,
AC210003.2_FG015, GRMZM2G145480, GRMZM2G066516, GRMZM2G175065, GRMZM2G319573, GRMZM2G115909, GRMZM2G117007, GRMZM2G438253, GRMZM2G179638, GRMZM5G804772, GRMZM2G700143, GRMZM2G010075, GRMZM2G067642, GRMZM5G868959, MIR528a, GRMZM2G116689, GRMZM2G168956, GRMZM2G040917, GRMZM2G348697, GRMZM2G472236, GRMZM2G055768, AC233885.1_FG001, GRMZM2G164454, GRMZM2G002851, GRMZM2G371056,
GRMZM2G131440, AC196008.1_FG004, GRMZM2G159357, GRMZM2G036912, GRMZM2G006234, GRMZM2G051806, GRMZM2G144635, GRMZM2G088014, AC195343.3_FG002, GRMZM2G175137, GRMZM2G412503, GRMZM2G108565, GRMZM2G115859, GRMZM2G125032, GRMZM2G012404, AC203989.4_FG001, AC203363.3_FG007, GRMZM5G805030, GRMZM2G007057, GRMZM2G108904, GRMZM2G403003, ms23, AC214139.3_FG008, GRMZM2G150532, GRMZM2G135111,
GRMZM2G408038, GRMZM2G439268, GRMZM2G001816, GRMZM2G470666, GRMZM2G415117, GRMZM2G465169, GRMZM2G167576, GRMZM2G062524, GRMZM2G413154, GRMZM2G351747, AC202534.2_FG007, GRMZM2G139689, GRMZM2G417092, AC202110.3_FG004, GRMZM2G150209, GRMZM2G354376, GRMZM2G162977, GRMZM2G178693, AC187891.3_FG006, GRMZM2G381169, GRMZM2G390691, GRMZM2G041996, AC211514.2_FG003, GRMZM2G125648, GRMZM2G080048,
GRMZM2G097568, GRMZM2G301585, GRMZM2G139886, GRMZM5G882399, GRMZM2G357523, GRMZM2G038855, AC208042.3_FG005, GRMZM2G157313, AC225147.4_FG002, GRMZM5G812923, GRMZM2G082205, AC210211.3_FG006, GRMZM2G057258, GRMZM5G840111, GRMZM2G013264, GRMZM2G064949, GRMZM2G704130, GRMZM2G379445, GRMZM2G044493, GRMZM2G091964, GRMZM2G125649, AC197143.3_FG007, GRMZM5G828312, GRMZM2G134844, GRMZM2G535148,
GRMZM2G018885, GRMZM2G326111, GRMZM2G063498, GRMZM5G811069, GRMZM2G145799, GRMZM2G055606, GRMZM2G160925, GRMZM2G023293, GRMZM2G126349, GRMZM2G159531, GRMZM2G112074, GRMZM2G306566, GRMZM2G017013, AC197705.4_FG008, GRMZM2G033267, GRMZM2G120302, AC216871.3_FG001, GRMZM2G032878, GRMZM2G119116, GRMZM2G019183, GRMZM2G164018, GRMZM2G429669, GRMZM5G844021, GRMZM2G114129, GRMZM2G119675,
GRMZM2G390876, GRMZM2G051836, GRMZM2G325850, GRMZM2G047152, GRMZM2G464510, GRMZM2G104484, GRMZM2G148969, GRMZM2G014832, GRMZM2G079965, GRMZM2G084465, GRMZM2G070475, GRMZM2G151763, GRMZM2G580894, GRMZM2G061626, GRMZM2G377311, GRMZM2G001195, GRMZM2G180509, GRMZM5G822593, GRMZM2G025264, GRMZM2G350819, GRMZM2G052569, GRMZM2G441531, GRMZM2G139198, AC217264.3_FG002, GRMZM2G701981,
GRMZM2G344936, GRMZM2G414949, GRMZM2G305901, GRMZM2G064644, GRMZM2G349274, GRMZM2G027167, GRMZM2G077531, GRMZM2G439532, GRMZM2G060732, AC211253.3_FG002, GRMZM2G040369, GRMZM5G839743, GRMZM2G418776, GRMZM2G054139, GRMZM2G047588, GRMZM2G134182, GRMZM2G474537, GRMZM2G488001, GRMZM2G515456, GRMZM5G803318, AC200117.3_FG004, GRMZM2G382104, GRMZM2G136039, GRMZM5G857147, GRMZM2G460958,
GRMZM2G125081, GRMZM2G061591, GRMZM2G070978, GRMZM2G381051, AC190544.2_FG004, GRMZM2G394237, GRMZM2G130699, GRMZM2G008367, AC195914.2_FG002, GRMZM2G413857, GRMZM2G058300, GRMZM2G324863, AC235548.1_FG002, GRMZM2G099187, AC203972.3_FG003, AC234164.1_FG003, GRMZM2G112628, GRMZM2G105167, GRMZM2G083081, GRMZM2G156578, GRMZM2G095646, AC218093.3_FG005, GRMZM6G274034, GRMZM2G024733, GRMZM2G153769,
GRMZM2G048294, RAB2A, GRMZM2G073743, GRMZM2G142816, GRMZM2G455306, GRMZM2G144282, GRMZM2G117458, GRMZM2G154414, GRMZM2G071654, GRMZM2G010831, GRMZM5G880306, GRMZM2G155776, GRMZM2G153240, GRMZM2G452353, GRMZM2G458549, GRMZM2G702207, TCTP, GRMZM2G146518, GRMZM2G028125, GRMZM2G100321, GRMZM2G117779, AC191048.2_FG006, GRMZM2G149952, GRMZM2G090469, AC234521.1_FG006,
AC214503.3_FG004, AC208905.3_FG004, GRMZM2G043250, AC226552.2_FG002, AC233967.1_FG001, GRMZM2G306677, GRMZM2G111482, GRMZM2G090172, AC234202.1_FG005, GRMZM2G109776, GRMZM2G066759, GRMZM2G701058, GRMZM2G006830, GRMZM2G417770, GRMZM2G402708, GRMZM2G470862, GRMZM2G004440, GRMZM2G143377, GRMZM2G400821, GRMZM2G125175, GRMZM5G875735, AC210949.4_FG003, GRMZM2G308884, GRMZM2G117113, GRMZM2G107501

Regulon: GRMZM2G079653 targets
Family: ERF
